A KEGG organism pathway
Organism: Ochotona curzoniae (black-lipped pika) (Eukaryotes > Animals > Mammals > Lagomorpha)
Projected from a reference pathway through KEGG orthologs, so not all of it need apply to this organism.

Interactions and regulation (reference wiring, genes placed by orthology):
- RAPGEF4/RAPGEF3 activates the complex of RAP1A/RAP1B + RASSF5.
- The complex of RAP1A/RAP1B + RASSF5 activates the complex of ITGB1 + ITGA4, the complex of ITGAL + ITGB2/121167174 [ITGB2] and the complex of ITGAM + ITGB2/121167174 [ITGB2].
- The complex of ITGAL + ITGB2/121167174 [ITGB2] activates VAV2/VAV1/VAV3.
- The complex of ITGAL + ITGB2/121167174 [ITGB2] acts indirectly on PTK2B.
- VAV2/VAV1/VAV3 activates RHOA/121150479 [RHOA].
- RHOA/121150479 [RHOA] activates ROCK1/ROCK2.
- ROCK1/ROCK2 activates MYL2 group (MYL2, MYL7, MYL9, MYL10, MYL11, 121149882 [MYL12], 121149897 [MYL12]).
- PTK2B acts indirectly on VAV2/VAV1/VAV3.
- VAV2/VAV1/VAV3 activates RAC2, CDC42 and RAC1.
- JAM3 binds the complex of ITGB2/121167174 [ITGB2] + ITGAM.
- F11R binds the complex of ITGB2/121167174 [ITGB2] + ITGAL.
- VCAM1 binds the complex of ITGB1 + ITGA4 and MSN/EZR.
- VCAM1 acts indirectly on PIK3CD group (PIK3CD, PIK3CA, PIK3CB, PIK3R1, PIK3R2, 121154758 [PIK3R1_2_3]).
- MSN/EZR acts indirectly on ACTG1/ACTB.
- PIK3CD group acts indirectly on RAC1.
- RAC1 activates the complex of CYBB + 121157845 [CYBA] + NCF2 + NCF1 + NCF4.
- MSN/EZR binds ICAM1.
- ICAM1 binds the complex of ITGAL + ITGB2/121167174 [ITGB2].
- ICAM1 activates PLCG1/PLCG2.
- ICAM1 acts indirectly on RHOA/121150479 [RHOA].
- RHOA/121150479 [RHOA] acts indirectly on PXN and BCAR1.
- ROCK1/ROCK2 activates MYL2 group by phosphorylation.
- MYL2 group activates ACTG1/ACTB.
- ACTG1/ACTB binds CTNNA3/CTNNA1/CTNNA2.
- CTNNA3/CTNNA1/CTNNA2 binds CTNNB1.
- THY1 binds the complex of ITGAM + ITGB2/121167174 [ITGB2].
- THY1 inhibits ARHGAP35/ARHGAP5.
- ARHGAP35/ARHGAP5 inhibits RHOA/121150479 [RHOA].
- CXCL12 binds CXCR4.
- CXCR4 binds GNAI1 group (GNAI1, GNAI2, GNAI3, 121166495 [GNAI]).
- CXCR4 acts indirectly on PTK2B.
- GNAI1 group activates PIK3CD group.
- PIK3CD group activates ITK/TXK.
- ITK/TXK activates VAV2/VAV1/VAV3.
- JAM2 binds the complex of ITGB1 + ITGA4.
- CD99/CD99L2 binds CD99/CD99L2.
- PECAM1 binds CTNNB1.
- PECAM1 dissociates from PECAM1.
- PRKCA/PRKCB/PRKCG acts indirectly on PXN and BCAR1.
- RAP1A/RAP1B inhibits RHOA/121150479 [RHOA] and SIPA1.
- RAP1A/RAP1B binds AFDN.
- CLDN12 group (CLDN12, CLDN18, CLDN20, CLDN24, CLDN23, CLDN4, CLDN3, CLDN15, CLDN19, CLDN25, CLDN17, CLDN8, CLDN14, CLDN10, CLDN2, CLDN7, CLDN11, CLDN1, CLDN16, CLDN5, OCLN, ESAM, 121146706 [CLDN], 121152055 [CLDN], 121152056 [CLDN], 121167897 [CLDN], 121167920 [CLDN], 121167983 [CLDN]) binds CLDN12 group.
- CDH5 binds CTNND1 and CTNNB1.
- CDH5 dissociates from CDH5.

Genes:
- PIK3CD (121161475): phosphatidylinositol 4,5-bisphosphate 3-kinase catalytic subunit delta isoform isoform X1 [K00922; EC 2.7.1.153]
- PIK3CA (121171187): phosphatidylinositol 4,5-bisphosphate 3-kinase catalytic subunit alpha isoform isoform X1 [K00922; EC 2.7.1.153]
- PIK3CB (121172364): phosphatidylinositol 4,5-bisphosphate 3-kinase catalytic subunit beta isoform [K00922; EC 2.7.1.153]
- PLCG1 (121157332): (RefSeq) 1-phosphatidylinositol 4,5-bisphosphate phosphodiesterase gamma-1 isoform X1 [K01116; EC 3.1.4.11]
- MMP2 (121158078): matrix metalloproteinase-2 (gelatinase A) [K01398; EC 3.4.24.24]
- CTNNB1 (121165615): catenin beta 1 [K02105]
- 121154758: phosphatidylinositol 3-kinase regulatory subunit gamma isoform X1 [K02649]
- PIK3R1 (121155633): phosphatidylinositol 3-kinase regulatory subunit alpha isoform X1 [K02649]
- PIK3R2 (121163290): phosphatidylinositol 3-kinase regulatory subunit beta [K02649]
- PRKCA (121162506): (RefSeq) protein kinase C alpha type isoform X1 [K02677; EC 2.7.11.13]
- CXCR4 (121150573): (RefSeq) C-X-C chemokine receptor type 4 [K04189]
- RAPGEF4 (121150667): (RefSeq) rap guanine nucleotide exchange factor 4 isoform X1 [K04351]
- RAP1A (121168506): Ras-related protein Rap-1A [K04353]
- RAC1 (121162778): (RefSeq) ras-related C3 botulinum toxin substrate 1 isoform X1 [K04392]
- CDC42 (121156011): (RefSeq) cell division control protein 42 homolog isoform X1 [K04393]
- MAPK14 (121158520): p38 MAP kinase [K04441; EC 2.7.11.24]
- MAPK13 (121158521): p38 MAP kinase [K04441; EC 2.7.11.24]
- MAPK12 (121163917): p38 MAP kinase [K04441; EC 2.7.11.24]
- MAPK11 (121163930): p38 MAP kinase [K04441; EC 2.7.11.24]
- 121150479: transforming protein RhoA-like isoform X1 [K04513]
- RHOA (121165704): (RefSeq) transforming protein RhoA isoform X1 [K04513]
- ROCK1 (121152130): Rho-associated protein kinase 1 [K04514; EC 2.7.11.39]
- GNAI1 (121150320): (RefSeq) guanine nucleotide-binding protein G(i) subunit alpha-1 [K04630]
- GNAI2 (121165719): (RefSeq) guanine nucleotide-binding protein G(i) subunit alpha-2 isoform X1 [K04630]
- 121166495: guanine nucleotide-binding protein G(i) subunit alpha-3-like [K04630]
- GNAI3 (121168818): (RefSeq) guanine nucleotide-binding protein G(i) subunit alpha-3 [K04630]
- CTNND1 (121172193): catenin (cadherin-associated protein), delta 1 [K05690]
- CTNNA3 (121153351): catenin alpha [K05691]
- CTNNA1 (121154815): catenin alpha [K05691]
- CTNNA2 (121165142): catenin alpha [K05691]
- ACTG1 (121162629): (RefSeq) actin, cytoplasmic 2 [K05692]
- ACTB (121162794): (RefSeq) actin, cytoplasmic 1 isoform X1 [K05692]
- ACTN1 (121153014): (RefSeq) alpha-actinin-1 isoform X1 [K05699]
- ACTN4 (121153668): (RefSeq) alpha-actinin-4 isoform X1 [K05699]
- VCL (121153422): (RefSeq) vinculin isoform X1 [K05700]
- AFDN (121145997): afadin [K05702]
- ITGAL (121151539): (RefSeq) integrin alpha-L isoform X1 [K05718]
- ITGB1 (121164458): (RefSeq) integrin beta-1 isoform X1 [K05719]
- BCAR1 (121157908): breast cancer anti-estrogen resistance 1 [K05726]
- VAV2 (121144814): guanine nucleotide exchange factor VAV [K05730]
- VAV1 (121163283): guanine nucleotide exchange factor VAV [K05730]
- VAV3 (121168504): guanine nucleotide exchange factor VAV [K05730]
- ARHGAP35 (121154824): (RefSeq) rho GTPase-activating protein 35 [K05732]
- PXN (121172112): paxillin [K05760]
- MSN (121170097): (RefSeq) moesin [K05763]
- PLCG2 (121157882): (RefSeq) 1-phosphatidylinositol 4,5-bisphosphate phosphodiesterase gamma-2 isoform X1 [K05859; EC 3.1.4.11]
- PTK2B (121146847): focal adhesion kinase 2 [K05871; EC 2.7.10.2]
- CLDN12 (121145723): (RefSeq) claudin-12 [K06087]
- CLDN18 (121145900): (RefSeq) claudin-18 isoform X1 [K06087]
- CLDN20 (121146213): (RefSeq) claudin-20 [K06087]
- CLDN24 (121146642): (RefSeq) putative claudin-24 [K06087]
- 121146706: claudin-22-like [K06087]
- CLDN23 (121146867): (RefSeq) claudin-23 [K06087]
- CLDN4 (121151932): (RefSeq) claudin-4 [K06087]
- CLDN3 (121151933): (RefSeq) claudin-3 [K06087]
- CLDN15 (121151952): (RefSeq) claudin-15 [K06087]
- 121152055: claudin-6 [K06087]
- 121152056: claudin-9 [K06087]
- CLDN19 (121152394): (RefSeq) claudin-19 isoform X1 [K06087]
- CLDN25 (121153980): (RefSeq) putative claudin-25 [K06087]
- CLDN17 (121156648): (RefSeq) claudin-17 [K06087]
- CLDN8 (121156887): (RefSeq) claudin-8 [K06087]
- CLDN14 (121156916): (RefSeq) claudin-14 [K06087]
- CLDN10 (121163614): (RefSeq) claudin-10 isoform X1 [K06087]
- 121167897: claudin-9 [K06087]
- 121167920: claudin-6 [K06087]
- 121167983: claudin-3 [K06087]
- CLDN2 (121169370): (RefSeq) claudin-2 [K06087]
- CLDN7 (121170510): (RefSeq) claudin-7 [K06087]
- CLDN11 (121171303): (RefSeq) claudin-11 [K06087]
- CLDN1 (121171311): (RefSeq) claudin-1 [K06087]
- CLDN16 (121171347): (RefSeq) LOW QUALITY PROTEIN: claudin-16 [K06087]
- CLDN5 (121172049): (RefSeq) claudin-5 [K06087]
- OCLN (121155640): occludin [K06088]
- F11R (121171620): (RefSeq) junctional adhesion molecule A [K06089]
- 121153559: vasodilator-stimulated phosphoprotein isoform X1 [K06274]
- VASP (121166914): vasodilator-stimulated phosphoprotein isoform X1 [K06274]
- ITGAM (121151510): (RefSeq) integrin alpha-M isoform X1 [K06461]
- ITGB2 (121160714): (RefSeq) integrin beta-2 [K06464]
- 121167174: integrin beta-2-like [K06464]
- PECAM1 (121162490): (RefSeq) platelet endothelial cell adhesion molecule isoform X1 [K06471]
- ITGA4 (121150702): (RefSeq) integrin alpha-4 isoform X1 [K06483]
- ICAM1 (121160459): (RefSeq) intercellular adhesion molecule 1 isoform X1 [K06490]
- THY1 (121154187): (RefSeq) thy-1 membrane glycoprotein isoform X1 [K06514]
- CD99 (121145645): (RefSeq) CD99 antigen isoform X1 [K06520]
- CD99L2 (121169539): (RefSeq) CD99 antigen-like protein 2 isoform X1 [K06520]
- VCAM1 (121168435): (RefSeq) vascular cell adhesion protein 1 isoform X1 [K06527]
- CDH5 (121158036): (RefSeq) cadherin-5 [K06533]
- JAM2 (121156769): (RefSeq) junctional adhesion molecule B [K06735]
- JAM3 (121164562): junctional adhesion molecule 3 [K06785]
- ESAM (121154213): endothelial cell adhesion molecule [K06787]
- PTPN11 (121160858): tyrosine-protein phosphatase non-receptor type 11 isoform X1 [K07293; EC 3.1.3.48]
- ITK (121162761): IL2-inducible T-cell kinase [K07363; EC 2.7.10.2]
- RAP1B (121157703): (RefSeq) ras-related protein Rap-1b [K07836]
- RAC2 (121160070): Ras-related C3 botulinum toxin substrate 2 [K07860]
- RHOH (121146806): Ras homolog gene family, member H [K07873]
- EZR (121146063): (RefSeq) ezrin [K08007]
- 121157845: cytochrome b-245 light chain isoform X1 [K08009]
- NCF2 (121159899): (RefSeq) neutrophil cytosol factor 2 isoform X1 [K08010]
- NCF1 (121151432): (RefSeq) neutrophil cytosol factor 1 isoform X1 [K08011]
- NCF4 (121159968): (RefSeq) neutrophil cytosol factor 4 isoform X1 [K08012]
- SIPA1 (121150057): signal-induced proliferation-associated gene 1 [K08013]
- RAPGEF3 (121155522): Rap guanine nucleotide exchange factor 3 [K08014]
- RASSF5 (121159990): Ras association domain-containing protein 5 [K08015]
- TXK (121146813): tyrosine-protein kinase TXK [K08016; EC 2.7.10.2]
- CXCL12 (121149781): C-X-C motif chemokine 12 [K10031]
- MYL2 (121160815): myosin regulatory light chain 2 [K10351]
- MYL7 (121145750): myosin regulatory light chain 7 [K12754]
- MYL9 (121157366): (RefSeq) myosin regulatory light polypeptide 9 isoform X1 [K12755]
- MYL10 (121151461): myosin regulatory light chain 10 [K12756]
- 121149882: myosin regulatory light polypeptide 9 [K12757]
- 121149897: myosin regulatory light chain 12B [K12757]
- MYL11 (121151986): (RefSeq) myosin regulatory light chain 2, skeletal muscle isoform [K12758]
- ARHGAP5 (121149499): (RefSeq) rho GTPase-activating protein 5 [K13709]
- ROCK2 (121164685): Rho-associated protein kinase 2 [K17388; EC 2.7.11.39]
- PRKCB (121151603): classical protein kinase C beta type [K19662; EC 2.7.11.13]
- PRKCG (121154931): classical protein kinase C gamma type [K19663; EC 2.7.11.13]
- CYBB (121169409): cytochrome b-245 heavy chain [K21421; EC 1.-.-.-]

Name of this pathway: Leukocyte transendothelial migration - Ochotona curzoniae (black-lipped pika)
KEGG pathway ocz04670
Class: Organismal Systems > Immune system
